Organism: Geotrypetes seraphini. Proteins placed by automatic annotation (unreviewed entries).

Sub-pathway: dUMP from dCTP (dUTP route)
Step 2 of 2: dUTP diphosphatase (EC 3.6.1.23). Genes: DUT (A0A6P8NHP6), LOC117354442 (A0A6P8PGR2), LOC117353707 (A0A6P8PUP3), LOC117357287 (A0A6P8Q090), LOC117355715 (A0A6P8Q5N3), LOC117362952 (A0A6P8RJ57), LOC117364220 (A0A6P8RU10), LOC117367561 (A0A6P8SBX8)
  dUTP + H2O = dUMP + diphosphate + H(+) [RHEA:10248]

Not placed at a step:
Other members. Genes: LOC117349128 (A0A6P8NPF8), LOC117352065 (A0A6P8P4D8), LOC117352556 (A0A6P8P6R1), LOC117352667 (A0A6P8P7C3), LOC117351629 (A0A6P8PGQ0), LOC117354825 (A0A6P8PJB4), LOC117354905 (A0A6P8PJH5), LOC117352037 (A0A6P8PQ21), LOC117355817 (A0A6P8PR59), LOC117353945 (A0A6P8PRH1), LOC117355931 (A0A6P8PRT6), LOC117357183 (A0A6P8QAR4), LOC117357260 (A0A6P8QAY8), LOC117352359 (A0A6P8QBP6), LOC117357208 (A0A6P8QC94), LOC117353657 (A0A6P8QEK8), LOC117353687 (A0A6P8QER1), LOC117354061 (A0A6P8QJ52), LOC117354149 (A0A6P8QJV6), LOC117354899 (A0A6P8QQ48), LOC117355553 (A0A6P8QRI9), LOC117359750 (A0A6P8QSJ7), LOC117355734 (A0A6P8QSQ9), LOC117361353 (A0A6P8QYC6), LOC117357093 (A0A6P8QZV4), LOC117357278 (A0A6P8R0Q6), LOC117362101 (A0A6P8R0T8), LOC117357181 (A0A6P8R451), LOC117357185 (A0A6P8R455), LOC117357280 (A0A6P8R4F3), LOC117358683 (A0A6P8R7D2), LOC117357939 (A0A6P8R8H3), LOC117358182 (A0A6P8R9L6), LOC117360394 (A0A6P8RFB7), LOC117364228 (A0A6P8RU59), LOC117364219 (A0A6P8RUE1), LOC117364440 (A0A6P8RV57), LOC117364229 (A0A6P8RV96), LOC117365388 (A0A6P8S1K8), LOC117365851 (A0A6P8S4F1), LOC117365469 (A0A6P8S4J7), LOC117365936 (A0A6P8S4W4), LOC117366570 (A0A6P8S762), LOC117366334 (A0A6P8S9A1), LOC117366998 (A0A6P8S9W2), LOC117366983 (A0A6P8SAC0), LOC117367824 (A0A6P8SED8), LOC117367416 (A0A6P8SH16), LOC117368845 (A0A6P8SHP2), LOC117368454 (A0A6P8SHV8), LOC117368838 (A0A6P8SQH9)

Pathway: dUMP biosynthesis (pyrimidine metabolism) in Geotrypetes seraphini.
